Glycolysis in Sutterella wadsworthensis 2_1_59BFAA

Class: Carbohydrate degradation. Proteins placed by automatic annotation (unreviewed entries).

Sub-pathway: D-glyceraldehyde 3-phosphate and glycerone phosphate from D-glucose
Step 2 of 4: glucose-6-phosphate isomerase (EC 5.3.1.9). Genes: pgi (HMPREF9465_00516, K1KJI6)
  alpha-D-glucose 6-phosphate = beta-D-fructose 6-phosphate [RHEA:11816]
Step 4 of 4: fructose-bisphosphate aldolase (EC 4.1.2.13). Genes: HMPREF9465_02316 (K1JTS5)
  beta-D-fructose 1,6-bisphosphate = D-glyceraldehyde 3-phosphate + dihydroxyacetone phosphate [RHEA:14729]

Sub-pathway: D-glyceraldehyde 3-phosphate from glycerone phosphate
Step 1 of 1: triose-phosphate isomerase (EC 5.3.1.1). Genes: tpiA (HMPREF9465_00268, K1K0C7)
  D-glyceraldehyde 3-phosphate = dihydroxyacetone phosphate [RHEA:18585]

Sub-pathway: pyruvate from D-glyceraldehyde 3-phosphate
Step 2 of 5: phosphoglycerate kinase (EC 2.7.2.3). Genes: pgk (HMPREF9465_01720, K1JVJ1)
  (2R)-3-phosphoglycerate + ATP = (2R)-3-phospho-glyceroyl phosphate + ADP [RHEA:14801]
Step 3 of 5: phosphoglycerate mutase (2,3-diphosphoglycerate-dependent) (EC 5.4.2.11); phosphoglycerate mutase (2,3-diphosphoglycerate-independent) (EC 5.4.2.12). Genes: gpmI (HMPREF9465_01318, K1JX67)
  (2R)-2-phosphoglycerate = (2R)-3-phosphoglycerate [RHEA:15901]
Step 4 of 5: phosphopyruvate hydratase (EC 4.2.1.11). Genes: eno (HMPREF9465_01542, K1JT11)
  (2R)-2-phosphoglycerate = phosphoenolpyruvate + H2O [RHEA:10164]
